Organism: Methylobacterium currus. Proteins placed by automatic annotation (unreviewed entries).

Sub-pathway: GMP from XMP (L-Gln route)
Step 1 of 1: GMP synthase (glutamine-hydrolyzing) (EC 6.3.5.2). Genes: guaA (DA075_31765, A0A2R4WVA0)
  XMP + L-glutamine + ATP + H2O = GMP + L-glutamate + AMP + diphosphate + 2 H(+) [RHEA:11680]

Pathway: GMP biosynthesis (purine metabolism) in Methylobacterium currus.
